N(7)-methylguanine-tRNA biosynthesis in Komagataella phaffii GS115

Class: tRNA modification. Proteins placed by automatic annotation (unreviewed entries).

Member: tRNA (guanine(46)-N(7))-methyltransferase (EC 2.1.1.33). Genes: TRM8 (PAS_chr3_1100, C4R6I0)
  guanosine(46) in tRNA + S-adenosyl-L-methionine = N(7)-methylguanosine(46) in tRNA + S-adenosyl-L-homocysteine [RHEA:42708]
Other members. Genes: PAS_chr1-1_0467 (C4QVW7)
